Organism: Durio zibethinus
Source: MapMan bin assignment (PLAZA 5.0)

MATE family (74):
Duzib106G0316, Duzib160G0627, Duzib133G1162, Duzib116G0110, Duzib177G0652, Duzib132G0045, Duzib052G0098, Duzib041G0377, Duzib114G0240, Duzib133G0453, Duzib205G0273, Duzib147G0783, Duzib138G0884, Duzib076G0001, Duzib084G0240, Duzib151G1087, Duzib248G0876, Duzib251G0032, Duzib133G1043, Duzib268G0101, Duzib116G0743, Duzib068G0342, Duzib147G1645, Duzib106G0724, Duzib177G0009,
Duzib235G0606, Duzib133G0514, Duzib052G1112, Duzib268G0628, Duzib170G0697, Duzib211G0168, Duzib177G0111, Duzib116G0730, Duzib116G0835, Duzib084G0710, Duzib093G2239, Duzib268G0043, Duzib192G0374, Duzib177G0278, Duzib093G0358, Duzib138G0543, Duzib138G1154, Duzib168G1680, Duzib041G0653, Duzib205G0878, Duzib150G0411, Duzib170G0348, Duzib251G0954, Duzib177G1147, Duzib170G0690,
Duzib150G1043, Duzib268G0740, Duzib147G0940, Duzib147G0277, Duzib150G0518, Duzib151G0594, Duzib268G1463, Duzib133G0957, Duzib068G0931, Duzib268G1347, Duzib177G0956, Duzib128G1873, Duzib187G1401, Duzib205G1508, Duzib187G1893, Duzib084G1333, Duzib205G0903, Duzib093G0206, Duzib264G0006, Duzib264G0991, Duzib205G1397, Duzib268G0919, Duzib068G0957, Duzib128G0506

Lipid-linked oligosaccharide transporter (1):
Duzib084G1021

MapMan bin: Solute transport > carrier-mediated transport > MOP superfamily
Identifier: 24.2.4
Parent bin: Solute transport > carrier-mediated transport
Child terms with annotated genes: Solute transport > carrier-mediated transport > MOP superfamily > MATE family (74); Solute transport > carrier-mediated transport > MOP superfamily > lipid-linked oligosaccharide transporter (RFT) (1)
